Organism: Chitinophaga terrae (ex Kim and Jung 2007). Proteins placed by automatic annotation (unreviewed entries).

Sub-pathway: IMP from 5-formamido-1-(5-phospho-D-ribosyl)imidazole-4-carboxamide
Step 1 of 1: IMP cyclohydrolase (EC 3.5.4.10); phosphoribosylaminoimidazolecarboxamide formyltransferase (EC 2.1.2.3). Genes: purH (SAMN05660909_04972, A0A1H4G6E5)
  IMP + H2O = 5-formamido-1-(5-phospho-D-ribosyl)imidazole-4-carboxamide [RHEA:18445]
  (6R)-10-formyltetrahydrofolate + 5-amino-1-(5-phospho-beta-D-ribosyl)imidazole-4-carboxamide = 5-formamido-1-(5-phospho-D-ribosyl)imidazole-4-carboxamide + (6S)-5,6,7,8-tetrahydrofolate [RHEA:22192]

Sub-pathway: N(1)-(5-phospho-D-ribosyl)glycinamide from 5-phospho-alpha-D-ribose 1-diphosphate
Step 2 of 2: phosphoribosylamine--glycine ligase (EC 6.3.4.13). Genes: purD (SAMN05660909_02781, A0A1H4CT65)
  5-phospho-beta-D-ribosylamine + glycine + ATP = N(1)-(5-phospho-beta-D-ribosyl)glycinamide + ADP + phosphate + H(+) [RHEA:17453]

Sub-pathway: N(2)-formyl-N(1)-(5-phospho-D-ribosyl)glycinamide from N(1)-(5-phospho-D-ribosyl)glycinamide (10-formyl THF route)
Step 1 of 1: phosphoribosylglycinamide formyltransferase 1 (EC 2.1.2.2). Genes: purN (SAMN05660909_03341, A0A1H4DVH8)
  N(1)-(5-phospho-beta-D-ribosyl)glycinamide + (6R)-10-formyltetrahydrofolate = N(2)-formyl-N(1)-(5-phospho-beta-D-ribosyl)glycinamide + (6S)-5,6,7,8-tetrahydrofolate + H(+) [RHEA:15053]

Sub-pathway: 5-amino-1-(5-phospho-D-ribosyl)imidazole from N(2)-formyl-N(1)-(5-phospho-D-ribosyl)glycinamide
Step 1 of 2: phosphoribosylformylglycinamidine synthase (EC 6.3.5.3). Genes: purL (SAMN05660909_01516, A0A1H4A7B4), purS (SAMN05660909_03053, A0A1H4DE41)
  N(2)-formyl-N(1)-(5-phospho-beta-D-ribosyl)glycinamide + L-glutamine + ATP + H2O = 2-formamido-N(1)-(5-O-phospho-beta-D-ribosyl)acetamidine + L-glutamate + ADP + phosphate + H(+) [RHEA:17129]
Step 1 of 2: phosphoribosylformylglycinamidine synthase (EC 6.3.5.3); glutaminase (EC 3.5.1.2). Genes: purQ (SAMN05660909_03236, A0A1H4DNN0)
  N(2)-formyl-N(1)-(5-phospho-beta-D-ribosyl)glycinamide + L-glutamine + ATP + H2O = 2-formamido-N(1)-(5-O-phospho-beta-D-ribosyl)acetamidine + L-glutamate + ADP + phosphate + H(+) [RHEA:17129]
  L-glutamine + H2O = L-glutamate + NH4(+) [RHEA:15889]
Step 2 of 2: phosphoribosylformylglycinamidine cyclo-ligase (EC 6.3.3.1). Genes: SAMN05660909_02390 (A0A1H4C1G6)
  2-formamido-N(1)-(5-O-phospho-beta-D-ribosyl)acetamidine + ATP = 5-amino-1-(5-phospho-beta-D-ribosyl)imidazole + ADP + phosphate + H(+) [RHEA:23032]

Sub-pathway: 5-amino-1-(5-phospho-D-ribosyl)imidazole-4-carboxylate from 5-amino-1-(5-phospho-D-ribosyl)imidazole (N5-CAIR route)
Step 1 of 2: 5-(carboxyamino)imidazole ribonucleotide synthase (EC 6.3.4.18). Genes: purK (SAMN05660909_02846, A0A1H4CYP8)
  5-amino-1-(5-phospho-beta-D-ribosyl)imidazole + hydrogencarbonate + ATP = 5-carboxyamino-1-(5-phospho-D-ribosyl)imidazole + ADP + phosphate + 2 H(+) [RHEA:19317]
Step 2 of 2: 5-(carboxyamino)imidazole ribonucleotide mutase (EC 5.4.99.18). Genes: purE (SAMN05660909_02847, A0A1H4CZ80)
  5-carboxyamino-1-(5-phospho-D-ribosyl)imidazole + H(+) = 5-amino-1-(5-phospho-D-ribosyl)imidazole-4-carboxylate [RHEA:13193]

Sub-pathway: 5-amino-1-(5-phospho-D-ribosyl)imidazole-4-carboxamide from 5-amino-1-(5-phospho-D-ribosyl)imidazole-4-carboxylate
Step 1 of 2: phosphoribosylaminoimidazolesuccinocarboxamide synthase (EC 6.3.2.6). Genes: purC (SAMN05660909_01845, A0A1H4B2M0)
  5-amino-1-(5-phospho-D-ribosyl)imidazole-4-carboxylate + L-aspartate + ATP = (2S)-2-[5-amino-1-(5-phospho-beta-D-ribosyl)imidazole-4-carboxamido]succinate + ADP + phosphate + 2 H(+) [RHEA:22628]
Step 2 of 2: adenylosuccinate lyase (EC 4.3.2.2). Genes: SAMN05660909_01954 (A0A1H4B938)
  N(6)-(1,2-dicarboxyethyl)-AMP = fumarate + AMP [RHEA:16853]
  (2S)-2-[5-amino-1-(5-phospho-beta-D-ribosyl)imidazole-4-carboxamido]succinate = 5-amino-1-(5-phospho-beta-D-ribosyl)imidazole-4-carboxamide + fumarate [RHEA:23920]

Sub-pathway: formate from 10-formyl-5,6,7,8-tetrahydrofolate
Step 1 of 1: formyltetrahydrofolate deformylase (EC 3.5.1.10). Genes: purU (SAMN05660909_04738, A0A1H4FX25)
  (6R)-10-formyltetrahydrofolate + H2O = (6S)-5,6,7,8-tetrahydrofolate + formate + H(+) [RHEA:19833]

Pathway: IMP biosynthesis via de novo pathway (purine metabolism) in Chitinophaga terrae (ex Kim and Jung 2007).
